Protoheme biosynthesis in Epidermidibacterium keratini

Class: Porphyrin-containing compound metabolism. Proteins placed by automatic annotation (unreviewed entries).

Member: coproporphyrinogen III oxidase (coproporphyrin-forming) (EC 1.3.3.15). Genes: hemG (EK0264_17970, A0A7L4YU28)
  coproporphyrinogen III + 3 O2 = coproporphyrin III + 3 H2O2 [RHEA:43436]
Member: coproporphyrin ferrochelatase (EC 4.99.1.9). Genes: cpfC (EK0264_18675, A0A7L4YU79)
  Fe-coproporphyrin III + 2 H(+) = coproporphyrin III + Fe(2+) [RHEA:49572]
